Selenocompound metabolism in unclassified Oribacterium (metagenomic species pangenome msp_0995)
Subsystem of Gut microbiome atlas model msp_0995, a genome-scale metabolic model of unclassified Oribacterium (metagenomic species pangenome msp_0995). It holds 3 reactions.
The model file names no subsystems; reactions are grouped by the subsystem or pathway that their identifiers have in BiGG, VMH, KEGG or MetaCyc, so a group may be only a fragment of its pathway.

1. Selenomethionine methanethiol-lyase (deaminating), EC 4.4.1.11
   H2O + Selenomethionine ⇌ NH3 + 2-Oxobutyrate + Methaneselenol  (cytosol)

2. Selenocystathionine L-homocysteine-lyase (deaminating), EC 4.4.1.8
   H2O + Selenocystathionine → NH3 + Pyruvate + Selenohomocysteine  (cytosol)

3. Hydrogen selenide:NADP+ oxidoreductase, EC 1.8.1.-
   3 NADPH + 3 H+ + Selenite → 3 H2O + 3 NADP + Selenide  (cytosol)